Thiamine metabolism in Campylobacter coli 14983A
Subsystem of AGORA2 Campylobacter coli 14983A, a genome-scale metabolic model of Campylobacter coli 14983A, version 2.01. It holds 7 reactions and 8 genes.

reaction | equation | compartment | EC | gene rule | PMID
4-amino-5-hydroxymethyl-2-methylpyrimidine synthetase | 5-amino-1-(5-phospho-D-ribosyl)imidazole + H2O → 4-Amino-5-hydroxymethyl-2-methylpyrimidine + glycolaldehyde + 0.5 O2 + phosphate | cytosol | - | CC14983A_RS07285 | -
hydroxymethylpyrimidine kinase (ATP) | 4-Amino-5-hydroxymethyl-2-methylpyrimidine + ATP → 4-Amino-2-methyl-5-phosphomethylpyrimidine + ADP + H+ | cytosol | 2.7.1.49 | CC14983A_RS03495 | -
phosphomethylpyrimidine kinase | 4-Amino-2-methyl-5-phosphomethylpyrimidine + ATP → 2-Methyl-4-amino-5-hydroxymethylpyrimidine diphosphate + ADP | cytosol | 2.7.4.7 | CC14983A_RS03495 | -
thiamine-phosphate diphosphorylase | 2-Methyl-4-amino-5-hydroxymethylpyrimidine diphosphate + 4-Methyl-5-(2-phosphoethyl)-thiazole + H+ → Diphosphate + Thiamin monophosphate | cytosol | 2.5.1.3 | CC14983A_RS03500 | -
thiamine-phosphate kinase | ATP + Thiamin monophosphate → ADP + Thiamine diphosphate | cytosol | 2.7.4.16 | CC14983A_RS01600 | -
4-amino-2-methyl-5-phosphomethylpyrimidine synthetase | 5-amino-1-(5-phospho-D-ribosyl)imidazole + H2O + NAD+ → 4-Amino-2-methyl-5-phosphomethylpyrimidine + 2 Formate + 3 H+ + NADH | cytosol | - | - | -
thiazole phosphate synthesis | ATP + L-cysteine + 1-deoxy-D-xylulose 5-phosphate + L-tyrosine → 4-Hydroxy-benzyl alcohol + 4-Methyl-5-(2-phosphoethyl)-thiazole + L-alanine + AMP + CO2 + H2O + H+ + Diphosphate | cytosol | - | CC14983A_RS03690 and CC14983A_RS08400 and CC14983A_RS03700 and unknown gene and CC14983A_RS03695 and unknown gene | -

Genes: CC14983A_RS07285, CC14983A_RS03495, CC14983A_RS03690, CC14983A_RS08400, CC14983A_RS03700, CC14983A_RS03695, CC14983A_RS01600, CC14983A_RS03500